Carbohydrate-active enzymes of one genome, by CAZy family (locus or protein name [GenBank protein]).
Glycoside Hydrolases (GH) in 44 proteins; GlycosylTransferases (GT) in 25 proteins; Polysaccharide Lyases (PL) in 1 proteins; Carbohydrate Esterases (CE) in 4 proteins; Auxiliary Activitys (AA) in 2 proteins; Carbohydrate-Binding Modules (CBM) in 10 proteins

GH1 (8): JG557_03450 [QQV86768.1]; JG557_07150 [QQV87462.1]; JG557_01295 [QQV86364.1]; JG557_12115 (LacG) [QQV85661.1]; JG557_01390 (GenA) [QQV86383.1]; JG557_10105 [QQV85290.1]; JG557_01290 [QQV86363.1]; JG557_08940 [QQV85093.1]
GH2 (1): JG557_02935 (EbgA) [QQV86667.1]
GH3 (1): JG557_08965 [QQV85097.1]
GH4 (1): JG557_08125 [QQV84948.1]
GH13 (3): JG557_07170 [QQV87465.1]; JG557_08430 [QQV85004.1]; JG557_08425 [QQV85003.1]
GH18 (2): JG557_02495 [QQV86581.1]; JG557_01470 [QQV86398.1]
GH18+GH20 (1): JG557_00505 [QQV86241.1]
GH23 (3): JG557_06000 [QQV87249.1]; JG557_07555 [QQV84846.1]; JG557_00615 [QQV86262.1]
GH25 (1): JG557_04905 [QQV87045.1]
GH25+CBM50+CBM50 (2): JG557_05475 [QQV87151.1]; JG557_07735 [QQV84878.1]
GH32 (1): JG557_07165 [QQV87561.1]
GH35 (2): JG557_06215 [QQV87284.1]; JG557_06125 [QQV87268.1]
GH38 (1): JG557_06675 [QQV87372.1]
GH65 (2): JG557_14105 [QQV86013.1]; JG557_10410 [QQV85346.1]
GH73 (3): JG557_04485 [QQV86963.1]; JG557_01065 [QQV86349.1]; JG557_12340 [QQV85701.1]
GH73+CBM50 (1): JG557_07250 [QQV87479.1]
GH73+CBM50+CBM50+CBM50+CBM50+CBM50+CBM50 (1): JG557_11125 [QQV85479.1]
GH88 (1): JG557_04610 [QQV86988.1]
GH92 (1): JG557_04700 [QQV87005.1]
GH94 (1): JG557_08960 [QQV85096.1]
GH101 (1): JG557_06240 [QQV87289.1]
GH105 (1): JG557_01760 [QQV86454.1]
GH125 (1): JG557_06670 [QQV87371.1]
GH136 (1): JG557_04640 [QQV86994.1]
GH154 (1): JG557_04605 [QQV86987.1]
GT2 (9): JG557_04895 [QQV87043.1]; JG557_04840 [QQV87032.1]; JG557_04920 [QQV87048.1]; JG557_04815 [QQV87027.1]; JG557_03770 [QQV86830.1]; JG557_04870 [QQV87038.1]; JG557_04805 [QQV87025.1]; JG557_02265 [QQV86543.1]; JG557_10745 [QQV85410.1]
GT2+GT2 (2): JG557_04875 [QQV87039.1]; JG557_03775 [QQV86831.1]
GT4 (2): JG557_02365 (BgsA) [QQV86556.1]; JG557_02370 (BgsB) [QQV86557.1]
GT8 (2): JG557_06190 [QQV87279.1]; JG557_06185 [QQV87278.1]
GT26 (1): JG557_09280 [QQV85158.1]
GT28 (1): JG557_10230 (MurG) [QQV85314.1]
GT51 (3): JG557_06520 [QQV87342.1]; JG557_11720 [QQV85592.1]; JG557_09410 [QQV85182.1]
GT119 (4): JG557_03920 [QQV86858.1]; JG557_08685 [QQV85046.1]; JG557_03725 [QQV86821.1]; JG557_08680 [QQV85045.1]
GTnc (1): JG557_04810 [QQV87026.1]
PL12 (1): JG557_11975 [QQV85638.1]
CE4 (1): JG557_06140 [QQV87270.1]
CE7 (1): JG557_08975 [QQV85099.1]
CE9 (2): JG557_13600 (NagA) [QQV85917.1]; JG557_08550 (NagA) [QQV85025.1]
AA10 (2): JG557_14465 [QQV86082.1]; JG557_01475 [QQV86399.1]
CBM34+GH13 (1): JG557_08435 [QQV85005.1]
CBM50 (5): JG557_03800 [QQV87534.1]; JG557_07795 [QQV84890.1]; JG557_01825 [QQV86464.1]; JG557_07430 [QQV84823.1]; JG557_07875 [QQV84904.1]

The entry described above is Enterococcus faecalis T90-1.